RNA processing > mRNA silencing > miRNA pathway > pri-miRNA recruitment factor (STV1)
Secale cereale, MapMan bin assignment (PLAZA 5.0)

Identifier: 16.9.2.3
Parent bin: RNA processing > mRNA silencing > miRNA pathway

Genes assigned to this bin (4):
GWHGASIY016360, GWHGASIY027961, GWHGASIY029389, GWHGASIY029777
